Organism: Vreelandella songnenensis. Proteins placed by automatic annotation (unreviewed entries).

Sub-pathway: L-tryptophan from chorismate
Step 2 of 5: anthranilate phosphoribosyltransferase (EC 2.4.2.18). Genes: trpD (B0H98_11267, A0A2T0UU53)
  N-(5-phospho-beta-D-ribosyl)anthranilate + diphosphate = 5-phospho-alpha-D-ribose 1-diphosphate + anthranilate [RHEA:11768]
Step 3 of 5: phosphoribosylanthranilate isomerase (EC 5.3.1.24). Genes: trpF (B0H98_10779, A0A2T0V1A2)
  N-(5-phospho-beta-D-ribosyl)anthranilate = 1-(2-carboxyphenylamino)-1-deoxy-D-ribulose 5-phosphate [RHEA:21540]
Step 4 of 5: indole-3-glycerol-phosphate synthase (EC 4.1.1.48). Genes: trpC (B0H98_11268, A0A2T0UU68)
  1-(2-carboxyphenylamino)-1-deoxy-D-ribulose 5-phosphate + H(+) = (1S,2R)-1-C-(indol-3-yl)glycerol 3-phosphate + CO2 + H2O [RHEA:23476]
Step 5 of 5: tryptophan synthase (EC 4.2.1.20). Genes: trpA (B0H98_10897, A0A2T0V006), trpB (B0H98_10896, A0A2T0V024), trpA (B0H98_10777, A0A2T0V177), trpB (B0H98_10778, A0A2T0V181)
  (1S,2R)-1-C-(indol-3-yl)glycerol 3-phosphate + L-serine = D-glyceraldehyde 3-phosphate + L-tryptophan + H2O [RHEA:10532]

Pathway: L-tryptophan biosynthesis (amino-acid biosynthesis) in Vreelandella songnenensis.
